Arginine and proline metabolism - Hymenobacter psoromatis
KEGG pathway hyp00330
Organism: Hymenobacter psoromatis (Prokaryotes > Bacteria > Bacteroidota > Hymenobacter)
The steps and any description are KEGG's general ones. This genome's genes are matched to them by orthology.
Class: Metabolism > Amino acid metabolism

## Proline metabolism (module M00972, complete in this genome)
1. L-Ornithine <=> L-Glutamate 5-semialdehyde. L-Ornithine + 2-Oxoglutarate <=> L-Glutamate 5-semialdehyde + L-Glutamate (R00667, EC 2.6.1.13). Catalysed by ornithine--oxo-acid transaminase: rocD (A0257_14680).
2. L-Glutamate 5-semialdehyde <=> (S)-1-Pyrroline-5-carboxylate. L-Glutamate 5-semialdehyde <=> (S)-1-Pyrroline-5-carboxylate + H2O (R03314). Non-enzymatic.
3. (S)-1-Pyrroline-5-carboxylate <=> L-Proline. L-Proline + NAD+ <=> (S)-1-Pyrroline-5-carboxylate + NADH + H+ (R01248, EC 1.5.1.2). Catalysed by pyrroline-5-carboxylate reductase: A0257_19510. Alternatively: L-Proline + NADP+ <=> (S)-1-Pyrroline-5-carboxylate + NADPH + H+ (R01251, EC 1.5.1.2). Catalysed by pyrroline-5-carboxylate reductase: A0257_19510.
4. L-Proline => (S)-1-Pyrroline-5-carboxylate. L-Proline + Quinone <=> (S)-1-Pyrroline-5-carboxylate + Hydroquinone (R01253, EC 1.5.5.2). Catalysed by proline dehydrogenase: A0257_06585.

## Proline biosynthesis, glutamate => proline (module M00015, complete in this genome)
1. L-Glutamate => L-Glutamyl 5-phosphate. ATP + L-Glutamate <=> ADP + L-Glutamyl 5-phosphate (R00239, EC 2.7.2.11). Catalysed by glutamate 5-kinase: A0257_12425.
2. L-Glutamyl 5-phosphate => L-Glutamate 5-semialdehyde. L-Glutamate 5-semialdehyde + Orthophosphate + NADP+ <=> L-Glutamyl 5-phosphate + NADPH + H+ (R03313, EC 1.2.1.41). Catalysed by glutamate-5-semialdehyde dehydrogenase: A0257_12430.
3. L-Glutamate 5-semialdehyde <=> (S)-1-Pyrroline-5-carboxylate. L-Glutamate 5-semialdehyde <=> (S)-1-Pyrroline-5-carboxylate + H2O (R03314). Non-enzymatic.
4. (S)-1-Pyrroline-5-carboxylate <=> L-Proline. Reaction R01251 (A0257_19510), as in step 3 of module M00972.

## GABA biosynthesis, eukaryotes, putrescine => GABA (module M00135, complete in this genome)
1. Putrescine => N-Acetylputrescine. Reaction R01156. No gene is listed for this step.
2. N-Acetylputrescine => N4-Acetylaminobutanal. N-Acetylputrescine + H2O + Oxygen <=> N4-Acetylaminobutanal + Ammonia + Hydrogen peroxide (R04025, EC 1.4.3.4). Catalysed by monoamine oxidase: A0257_20875.
3. N4-Acetylaminobutanal => 4-Acetamidobutanoate. N4-Acetylaminobutanal + NAD+ + H2O <=> 4-Acetamidobutanoate + NADH + H+ (R05050, EC 1.2.1.3). Catalysed by aldehyde dehydrogenase (NAD+): A0257_13680.
4. 4-Acetamidobutanoate => 4-Aminobutanoate. Reaction R01987. No gene is listed for this step.

## Polyamine biosynthesis, arginine => agmatine => putrescine => spermidine (module M00133, partly present)
1. L-Arginine => Agmatine. L-Arginine <=> Agmatine + CO2 (R00566, EC 4.1.1.19). Catalysed by arginine decarboxylase: A0257_19970.
2. Agmatine => Putrescine. Agmatine + H2O <=> Putrescine + Urea (R01157, EC 3.5.3.11). Catalysed by agmatinase: A0257_02680.
3. New starting compound: S-Adenosyl-L-methionine => S-Adenosylmethioninamine. Reaction R00178. No gene is listed for this step.
4. S-Adenosylmethioninamine + Putrescine => Spermidine. Reaction R01920. No gene is listed for this step.

## Further reactions
L-Glutamate 5-semialdehyde => L-Glutamate. L-Glutamate 5-semialdehyde + NADP+ + H2O <=> L-Glutamate + NADPH + H+ (R13148, EC 1.2.1.88). Catalysed by 1-pyrroline-5-carboxylate dehydrogenase: A0257_07805.
L-Arginine => L-Ornithine. L-Arginine + H2O <=> L-Ornithine + Urea (R00551, EC 3.5.3.1). Catalysed by arginase: A0257_19975.
4-Guanidinobutanamide => 4-Guanidinobutanoate. 4-Guanidinobutanamide + H2O <=> 4-Guanidinobutanoate + Ammonia (R03180, EC 3.5.1.4). Catalysed by amidase: A0257_18615, A0257_00875, A0257_08405.
4-Aminobutyraldehyde => 4-Aminobutanoate. 4-Aminobutyraldehyde + NADP+ + H2O <=> 4-Aminobutanoate + NADPH + H+ (R01986, EC 1.2.1.3). Catalysed by aldehyde dehydrogenase (NAD+): A0257_13680.
4-Aminobutyraldehyde => 4-Aminobutanoate. 4-Aminobutyraldehyde + NAD+ + H2O <=> 4-Aminobutanoate + NADH + H+ (R02549, EC 1.2.1.3). Catalysed by aldehyde dehydrogenase (NAD+): A0257_13680.
Putrescine => N-Acetylputrescine. Acetyl-CoA + Putrescine <=> CoA + N-Acetylputrescine (R01154, EC 2.3.1.57). Catalysed by diamine N-acetyltransferase: A0257_10000.
Creatinine => N-Methylhydantoin. Creatinine + H2O <=> N-Methylhydantoin + Ammonia (R02922, EC 3.5.4.21). Catalysed by cytosine/creatinine deaminase: A0257_18580.
L-Glutamate 5-semialdehyde => L-Glutamate. L-Glutamate 5-semialdehyde + NAD+ + H2O <=> L-Glutamate + NADH + H+ (R00245, EC 1.2.1.88). Catalysed by 1-pyrroline-5-carboxylate dehydrogenase: A0257_07805.
(S)-1-Pyrroline-5-carboxylate => L-Glutamate. (S)-1-Pyrroline-5-carboxylate + NAD+ + 2 H2O <=> L-Glutamate + NADH + H+ (R00707, EC 1.2.1.88). Catalysed by 1-pyrroline-5-carboxylate dehydrogenase: A0257_07805.
L-1-Pyrroline-3-hydroxy-5-carboxylate => Hydroxyproline. Hydroxyproline + NAD+ <=> L-1-Pyrroline-3-hydroxy-5-carboxylate + NADH + H+ (R03291, EC 1.5.1.2). Catalysed by pyrroline-5-carboxylate reductase: A0257_19510.
L-1-Pyrroline-3-hydroxy-5-carboxylate => Hydroxyproline. Hydroxyproline + NADP+ <=> L-1-Pyrroline-3-hydroxy-5-carboxylate + NADPH + H+ (R03293, EC 1.5.1.2). Catalysed by pyrroline-5-carboxylate reductase: A0257_19510.
L-4-Hydroxyglutamate semialdehyde => L-erythro-4-Hydroxyglutamate. L-erythro-4-Hydroxyglutamate + NADH + H+ <=> L-4-Hydroxyglutamate semialdehyde + NAD+ + H2O (R05051, EC 1.2.1.88). Catalysed by 1-pyrroline-5-carboxylate dehydrogenase: A0257_07805.
L-erythro-4-Hydroxyglutamate => (4R)-4-Hydroxy-2-oxoglutarate. L-erythro-4-Hydroxyglutamate + 2-Oxoglutarate <=> (4R)-4-Hydroxy-2-oxoglutarate + L-Glutamate (R05052, EC 2.6.1.1). Catalysed by aspartate aminotransferase: A0257_00490, A0257_07085, A0257_03985.
L-1-Pyrroline-3-hydroxy-5-carboxylate => L-erythro-4-Hydroxyglutamate. L-1-Pyrroline-3-hydroxy-5-carboxylate + NAD+ + 2 H2O <=> L-erythro-4-Hydroxyglutamate + NADH + H+ (R04444, EC 1.2.1.88). Catalysed by 1-pyrroline-5-carboxylate dehydrogenase: A0257_07805.
L-1-Pyrroline-3-hydroxy-5-carboxylate => L-erythro-4-Hydroxyglutamate. L-1-Pyrroline-3-hydroxy-5-carboxylate + NADP+ + 2 H2O <=> L-erythro-4-Hydroxyglutamate + NADPH + H+ (R04445, EC 1.2.1.88). Catalysed by 1-pyrroline-5-carboxylate dehydrogenase: A0257_07805.
Peptide => L-Proline. Peptide + H2O <=> L-Proline + Peptide (R00135, EC 3.4.11.5). Catalysed by proline iminopeptidase: A0257_09640, A0257_12690.

## Modules complete in this genome
GABA biosynthesis, eukaryotes, putrescine => GABA (M00135)
Proline biosynthesis, glutamate => proline (M00015)
Proline degradation, proline => glutamate (M00970)
Proline metabolism (M00972)
